One subsystem of KBase model GCF_001477655.1, a genome-scale metabolic model of Methanobrevibacter millerae: 13 reactions and 10 genes.
The model file names no subsystems; reactions are grouped by the subsystem or pathway that their identifiers have in BiGG, VMH, KEGG or MetaCyc, so a group may be only a fragment of its pathway.

- NAD + Dihydrolipolprotein ⇌ NADH + H+ + Lipoylprotein in the cytosol. dihydrolipoylprotein:NAD+ oxidoreductase (EC 1.8.1.4), encoded by SM9_RS01635.
- ATP + L-Aspartate ⇌ ADP + 4-Phospho-L-aspartate in the cytosol. ATP:L-aspartate 4-phosphotransferase (EC 2.7.2.4), encoded by SM9_RS08600.
- NADPH + H+ + 4-Phospho-L-aspartate → NADP + Phosphate + L-Aspartate4-semialdehyde in the cytosol. L-Aspartate-4-semialdehyde:NADP+ oxidoreductase (phosphorylating) (EC 1.2.1.11), encoded by asd.
- NAD + L-Homoserine ⇌ NADH + H+ + L-Aspartate4-semialdehyde in the cytosol. L-Homoserine:NAD+ oxidoreductase (EC 1.1.1.3), encoded by SM9_RS04425.
- NADP + L-Homoserine ⇌ NADPH + H+ + L-Aspartate4-semialdehyde in the cytosol. L-Homoserine:NADP+ oxidoreductase (EC 1.1.1.3), encoded by SM9_RS04425.
- H2O + Glycine + 5-10-Methylenetetrahydrofolate ⇌ L-Serine + Tetrahydrofolate in the cytosol. 5,10-Methylenetetrahydrofolate:glycine hydroxymethyltransferase (EC 2.1.2.1), encoded by glyA.
- L-Serine + Indoleglycerol phosphate → H2O + L-Tryptophan + Glyceraldehyde3-phosphate in the cytosol. L-serine hydro-lyase [adding 1-C-(indol-3-yl)glycerol 3-phosphate; L-tryptophan and glyceraldehyde-3-phosphate-forming] (EC 4.2.1.20), encoded by trpB and trpA.
- NAD + 3-Phosphoglycerate ⇌ NADH + H+ + 3-Phosphonooxypyruvate in the cytosol. 3-Phospho-D-glycerate:NAD+ 2-oxidoreductase (EC 1.1.1.95), encoded by serA.
- L-Glutamate + 3-Phosphonooxypyruvate → 2-Oxoglutarate + phosphoserine in the cytosol. 3-Phosphoserine:2-oxoglutarate aminotransferase (EC 2.6.1.52), no gene assigned.
- H2O + phosphoserine → Phosphate + L-Serine in the cytosol. O-phospho-L-serine phosphohydrolase (EC 3.1.3.3), encoded by serB.
- ATP + L-Homoserine → ADP + H+ + O-Phospho-L-homoserine in the cytosol. ATP:L-homoserine O-phosphotransferase (EC 2.7.1.39), no gene assigned.
- H2O + O-Phospho-L-homoserine → Phosphate + L-Threonine in the cytosol. O-phospho-L-homoserine phosphate-lyase (adding water;L-threonine-forming) (EC 4.2.3.1, 4.2.99.2), encoded by thrC.
- L-Threonine → NH3 + 2-Oxobutyrate in the cytosol. L-threonine ammonia-lyase (2-oxobutanoate-forming) (EC 4.3.1.19), no gene assigned.

Subsystem: Glycine, serine and threonine metabolism